# Glutathione metabolism - Enterobacter pseudoroggenkampii
KEGG pathway epu00480
Organism: Enterobacter pseudoroggenkampii (Prokaryotes > Bacteria > Enterobacteria > Enterobacter)
Projected from a reference pathway through KEGG orthologs, so not all of it need apply to this organism.
Class: Metabolism > Metabolism of other amino acids

## Glutathione biosynthesis, glutamate => glutathione (module M00118, complete in this genome)
1. L-Glutamate => gamma-L-Glutamyl-L-cysteine. ATP + L-Glutamate + L-Cysteine <=> ADP + Orthophosphate + gamma-L-Glutamyl-L-cysteine (R00894, EC 6.3.2.2). Catalysed by glutamate---cysteine ligase: gshA (QVH39_18155); glutamate---cysteine ligase / carboxylate-amine ligase: QVH39_05510.
2. gamma-L-Glutamyl-L-cysteine => Glutathione. ATP + gamma-L-Glutamyl-L-cysteine + Glycine <=> ADP + Orthophosphate + Glutathione (R00497, EC 6.3.2.3). Catalysed by glutathione synthase: gshB (QVH39_19270).

## Further reactions
  5-Oxoproline => L-Glutamate. ATP + 5-Oxoproline + 2 H2O <=> ADP + Orthophosphate + L-Glutamate (R00251, EC 3.5.2.9). Catalysed by 5-oxoprolinase (ATP-hydrolysing) subunit A: pxpA (QVH39_06315); 5-oxoprolinase (ATP-hydrolysing) subunit B: pxpB (QVH39_06305); 5-oxoprolinase (ATP-hydrolysing) subunit C: QVH39_06310.
  NADPH + Glutathione disulfide => NADP+ + Glutathione. 2 Glutathione + NADP+ <=> Glutathione disulfide + NADPH + H+ (R00115, EC 1.8.1.7). Catalysed by glutathione reductase (NADPH): gorA (QVH39_21940).
  Glutathione => Glutathione disulfide. Hydrogen peroxide + 2 Glutathione <=> Glutathione disulfide + 2 H2O (R00274, EC 1.11.1.9). Catalysed by glutathione peroxidase: QVH39_09360, QVH39_10665.
  Glutathione => Cys-Gly + L-Glutamate. Glutathione + H2O <=> Cys-Gly + L-Glutamate (R00494, EC 3.4.19.13). Catalysed by gamma-glutamyltranspeptidase / glutathione hydrolase: ggt (QVH39_01430), QVH39_04250.
  Cys-Gly => Glycine + L-Cysteine. Cys-Gly + H2O <=> L-Cysteine + Glycine (R00899, EC 3.4.11.1, 3.4.11.2, 3.4.11.23, 3.4.13.-). Catalysed by leucyl aminopeptidase: QVH39_17035, pepA (QVH39_20705); aminopeptidase N: pepN (QVH39_07610); dipeptidase D: pepD (QVH39_04320); PepB aminopeptidase: pepB (QVH39_17320).
  Glutathione + L-Amino acid => (5-L-Glutamyl)-L-amino acid + Cys-Gly. Glutathione + L-Amino acid <=> Cys-Gly + (5-L-Glutamyl)-L-amino acid (R01262, EC 2.3.2.2). Catalysed by gamma-glutamyltranspeptidase / glutathione hydrolase: ggt, QVH39_04250.
  Spermidine + Glutathione => Glutathionylspermidine. ATP + Glutathione + Spermidine <=> ADP + Orthophosphate + Glutathionylspermidine (R01917, EC 6.3.1.8). Catalysed by glutathionylspermidine amidase/synthetase: gss (QVH39_19475).
  Glutathionylspermidine => Spermidine + Glutathione. Glutathionylspermidine + H2O <=> Glutathione + Spermidine (R01918, EC 3.5.1.78). Catalysed by glutathionylspermidine amidase/synthetase: gss.
  RX + Glutathione => R-S-Glutathione. RX + Glutathione <=> Halide + R-S-Glutathione (R03522, EC 2.5.1.18). Catalysed by glutathione S-transferase: QVH39_01585, gstA (QVH39_05610), QVH39_07030, gstA (QVH39_09860), QVH39_10295, yfcF (QVH39_16225).
  R-S-Glutathione => R-S-Cysteinylglycine + L-Glutamate. R-S-Glutathione + H2O <=> R-S-Cysteinylglycine + L-Glutamate (R03916, EC 2.3.2.2). Catalysed by gamma-glutamyltranspeptidase / glutathione hydrolase: ggt, QVH39_04250.
  R-S-Cysteinylglycine => S-Substituted L-cysteine + Glycine. R-S-Cysteinylglycine + H2O <=> S-Substituted L-cysteine + Glycine (R04951, EC 3.4.11.1, 3.4.11.2, 3.4.11.23, 3.4.13.-). Catalysed by leucyl aminopeptidase: QVH39_17035, pepA; aminopeptidase N: pepN; dipeptidase D: pepD; PepB aminopeptidase: pepB.
  Glutathione <=> Cys-Gly + 5-Oxoproline (R11861, EC 4.3.2.7). Catalysed by glutathione-specific gamma-glutamylcyclotransferase: QVH39_13420.
  NADP+ => NADPH. Isocitrate + NADP+ <=> 2-Oxoglutarate + CO2 + NADPH + H+ (R00267, EC 1.1.1.42). Catalysed by isocitrate dehydrogenase: icd (QVH39_08960).
  NADP+ => NADPH. 6-Phospho-D-gluconate + NADP+ <=> D-Ribulose 5-phosphate + CO2 + NADPH + H+ (R01528, EC 1.1.1.44). Catalysed by 6-phosphogluconate dehydrogenase: gndA (QVH39_15170).
  NADP+ => NADPH. beta-D-Glucose 6-phosphate + NADP+ <=> D-Glucono-1,5-lactone 6-phosphate + NADPH + H+ (R02736, EC 1.1.1.363, 1.1.1.49). Catalysed by glucose-6-phosphate 1-dehydrogenase: zwf (QVH39_14300).
  L-Ornithine => Putrescine. L-Ornithine <=> Putrescine + CO2 (R00670, EC 4.1.1.17). Catalysed by ornithine decarboxylase: QVH39_19405, speF (QVH39_06250).
  Putrescine => Spermidine. S-Adenosylmethioninamine + Putrescine <=> 5'-Methylthioadenosine + Spermidine (R01920, EC 2.5.1.16). Catalysed by spermidine synthase: speE (QVH39_03725).
  Cadaverine => Aminopropylcadaverine. S-Adenosylmethioninamine + Cadaverine <=> 5'-Methylthioadenosine + Aminopropylcadaverine (R08359, EC 2.5.1.16). Catalysed by spermidine synthase: speE.

## Modules complete in this genome
  Glutathione biosynthesis, glutamate => glutathione (M00118)
